Organism: Arabidopsis thaliana
Source: MapMan bin assignment (MapMan store resource 532)

Component bS1c (1):
- RPS1 (ribosomal protein S1)

Component uS10c (1):
AT3G13120

Component uS11c (1):
rps11

Component uS13c or uS13m (1):
EMB3137

Component uS14c (1):
- rps14

Component uS15c (1):
- rps15 (ribosomal protein S15)

Component bS16c (1):
- rps16 (ribosomal protein S16)

Component uS17c (1):
- RPS17 (ribosomal protein S17)

Component bS18c (1):
rps18

Component uS19c (1):
- rps19

Component uS2c (1):
rps2

Component bS20c (1):
- PRPS20 (chloroplast 30S ribosomal protein S20)

Component bS21c or bS21m (2):
AT5G63300, GHS1

Component cS22 (1):
- PSRP2 (RNA-binding (RRM/RBD/RNP motifs) family protein)

Component cS23 (2):
PSRP3/1, PSRP3/2

Component bTHXc (1):
- PSRP4 (plastid-specific ribosomal protein 4)

Component uS3c (1):
rps3

Component uS4c (1):
rps4

Component uS5c (1):
EMB3113

Component uS6c (1):
- AT1G64510 (Translation elongation factor EF1B/ribosomal protein S6 family protein)

Component uS7c (1):
rps7

Component uS8c (1):
rps8

Component uS9c (1):
- RPS9 (ribosomal protein S9)

MapMan bin: Protein biosynthesis > organelle machinery > plastidial ribosome biogenesis > small ribosomal subunit proteome
Identifier: 17.6.2.3
Parent bin: Protein biosynthesis > organelle machinery > plastidial ribosome biogenesis
Child terms with annotated genes: Protein biosynthesis > organelle machinery > plastidial ribosome biogenesis > small ribosomal subunit proteome > component bS1c (1); Protein biosynthesis > organelle machinery > plastidial ribosome biogenesis > small ribosomal subunit proteome > component uS10c (1); Protein biosynthesis > organelle machinery > plastidial ribosome biogenesis > small ribosomal subunit proteome > component uS11c (1); Protein biosynthesis > organelle machinery > plastidial ribosome biogenesis > small ribosomal subunit proteome > component uS13c or uS13m (1); Protein biosynthesis > organelle machinery > plastidial ribosome biogenesis > small ribosomal subunit proteome > component uS14c (1); Protein biosynthesis > organelle machinery > plastidial ribosome biogenesis > small ribosomal subunit proteome > component uS15c (1); Protein biosynthesis > organelle machinery > plastidial ribosome biogenesis > small ribosomal subunit proteome > component bS16c (1); Protein biosynthesis > organelle machinery > plastidial ribosome biogenesis > small ribosomal subunit proteome > component uS17c (1); Protein biosynthesis > organelle machinery > plastidial ribosome biogenesis > small ribosomal subunit proteome > component bS18c (1); Protein biosynthesis > organelle machinery > plastidial ribosome biogenesis > small ribosomal subunit proteome > component uS19c (1); Protein biosynthesis > organelle machinery > plastidial ribosome biogenesis > small ribosomal subunit proteome > component uS2c (1); Protein biosynthesis > organelle machinery > plastidial ribosome biogenesis > small ribosomal subunit proteome > component bS20c (1); Protein biosynthesis > organelle machinery > plastidial ribosome biogenesis > small ribosomal subunit proteome > component bS21c or bS21m (2); Protein biosynthesis > organelle machinery > plastidial ribosome biogenesis > small ribosomal subunit proteome > component cS22 (1); Protein biosynthesis > organelle machinery > plastidial ribosome biogenesis > small ribosomal subunit proteome > component cS23 (2); Protein biosynthesis > organelle machinery > plastidial ribosome biogenesis > small ribosomal subunit proteome > component bTHXc (1); Protein biosynthesis > organelle machinery > plastidial ribosome biogenesis > small ribosomal subunit proteome > component uS3c (1); Protein biosynthesis > organelle machinery > plastidial ribosome biogenesis > small ribosomal subunit proteome > component uS4c (1); Protein biosynthesis > organelle machinery > plastidial ribosome biogenesis > small ribosomal subunit proteome > component uS5c (1); Protein biosynthesis > organelle machinery > plastidial ribosome biogenesis > small ribosomal subunit proteome > component uS6c (1); Protein biosynthesis > organelle machinery > plastidial ribosome biogenesis > small ribosomal subunit proteome > component uS7c (1); Protein biosynthesis > organelle machinery > plastidial ribosome biogenesis > small ribosomal subunit proteome > component uS8c (1); Protein biosynthesis > organelle machinery > plastidial ribosome biogenesis > small ribosomal subunit proteome > component uS9c (1)
